MapMan bin: RNA biosynthesis > organelle machinery > RNA polymerase activities > plastid-encoded RNA polymerase (PEP) complex > regulatory co-factor components > component TAC15
Species: Erigeron canadensis
Database: MapMan bin assignment (PLAZA 5.0)
Identifier: 15.6.1.2.3.5
Parent bin: RNA biosynthesis > organelle machinery > RNA polymerase activities > plastid-encoded RNA polymerase (PEP) complex > regulatory co-factor components

Genes assigned to this bin (1):
- ECA238G0072
